DTDP-L-rhamnose biosynthesis in Micromonospora viridifaciens

Class: Carbohydrate biosynthesis. Proteins placed by automatic annotation (unreviewed entries).

Member: dTDP-4-dehydrorhamnose 3,5-epimerase (EC 5.1.3.13). Genes: GA0074695_4578 (A0A1C4YQT1)
  dTDP-4-dehydro-6-deoxy-alpha-D-glucose = dTDP-4-dehydro-beta-L-rhamnose [RHEA:16969]
Other members. Genes: GA0074695_4581 (A0A1C4YR79), GA0074695_5124 (A0A1C4Z5K8)
